# Vesicle trafficking > exocytic trafficking > Exocyst complex

Organism: Vanilla planifolia
Source: MapMan bin assignment (PLAZA 5.0)

Vesicle trafficking > exocytic trafficking > Exocyst complex > component EXO70 (13):
- HPP92_023158
- HPP92_005475
- HPP92_016597
- HPP92_008089
- HPP92_010315
- HPP92_007831
- HPP92_017860
- HPP92_026868
- HPP92_017951
- HPP92_019089
- HPP92_007832
- HPP92_025253
- HPP92_006211

Vesicle trafficking > exocytic trafficking > Exocyst complex > component SEC3 (3):
- HPP92_017781
- HPP92_006946
- HPP92_006943

Vesicle trafficking > exocytic trafficking > Exocyst complex > component SEC5 (1):
- HPP92_016941

Vesicle trafficking > exocytic trafficking > Exocyst complex > component SEC6 (1):
- HPP92_002340

Vesicle trafficking > exocytic trafficking > Exocyst complex > component SEC8 (1):
- HPP92_022853

Vesicle trafficking > exocytic trafficking > Exocyst complex > component SEC10 (1):
- HPP92_003241

Vesicle trafficking > exocytic trafficking > Exocyst complex > component SEC15 (2):
HPP92_010679, HPP92_022768

Vesicle trafficking > exocytic trafficking > Exocyst complex > component EXO84 (4):
- HPP92_012533
- HPP92_012437
- HPP92_012835
- HPP92_010125

Identifier: 22.5.1
Parent bin: Vesicle trafficking > exocytic trafficking
Child terms with annotated genes: Vesicle trafficking > exocytic trafficking > Exocyst complex > component EXO70 (13); Vesicle trafficking > exocytic trafficking > Exocyst complex > component SEC3 (3); Vesicle trafficking > exocytic trafficking > Exocyst complex > component SEC5 (1); Vesicle trafficking > exocytic trafficking > Exocyst complex > component SEC6 (1); Vesicle trafficking > exocytic trafficking > Exocyst complex > component SEC8 (1); Vesicle trafficking > exocytic trafficking > Exocyst complex > component SEC10 (1); Vesicle trafficking > exocytic trafficking > Exocyst complex > component SEC15 (2); Vesicle trafficking > exocytic trafficking > Exocyst complex > component EXO84 (4)
